# Lipid metabolism > fatty acid biosynthesis > fatty acid desaturation > electron supply > cytochrome electron shuttle hemoprotein (Cyt-b5)

Organism: Fragaria vesca
Source: MapMan bin assignment (PLAZA 5.0)

Genes assigned to this bin (5):
- FvH4_4g00670
- FvH4_2g19040
- FvH4_4g29701
- FvH4_7g32530
- FvH4_7g17290

Identifier: 5.1.7.1.2
Parent bin: Lipid metabolism > fatty acid biosynthesis > fatty acid desaturation > electron supply
